Chorismate biosynthesis in Enterovirga aerilata

Class: Metabolic intermediate biosynthesis. Proteins placed by automatic annotation (unreviewed entries).

Sub-pathway: chorismate from D-erythrose 4-phosphate and phosphoenolpyruvate
Step 2 of 7: 3-dehydroquinate synthase (EC 4.2.3.4). Genes: aroB (HJG44_03065, A0A849HV42)
  7-phospho-2-dehydro-3-deoxy-D-arabino-heptonate = 3-dehydroquinate + phosphate [RHEA:21968]
Step 3 of 7: 3-dehydroquinate dehydratase (EC 4.2.1.10). Genes: aroQ (HJG44_19745, A0A849IF54)
  3-dehydroquinate = 3-dehydroshikimate + H2O [RHEA:21096]
Step 4 of 7: shikimate dehydrogenase (NADP(+)) (EC 1.1.1.25). Genes: aroE (HJG44_14965, A0A849ICH9)
  shikimate + NADP(+) = 3-dehydroshikimate + NADPH + H(+) [RHEA:17737]
Step 5 of 7: shikimate kinase (EC 2.7.1.71). Genes: aroK (HJG44_03060, A0A849I4W8)
  shikimate + ATP = 3-phosphoshikimate + ADP + H(+) [RHEA:13121]
Step 6 of 7: 3-phosphoshikimate 1-carboxyvinyltransferase (EC 2.5.1.19). Genes: aroA (HJG44_01640, A0A849I4W5)
  3-phosphoshikimate + phosphoenolpyruvate = 5-O-(1-carboxyvinyl)-3-phosphoshikimate + phosphate [RHEA:21256]
Step 7 of 7: chorismate synthase (EC 4.2.3.5). Genes: aroC (HJG44_21070, A0A849IFX6)
  5-O-(1-carboxyvinyl)-3-phosphoshikimate = chorismate + phosphate [RHEA:21020]
